Pathway: Histidine metabolism - Methylocystis rosea
KEGG pathway mros00340
Organism: Methylocystis rosea (Prokaryotes > Bacteria > Alphaproteobacteria > Methylocystis)
Derived from the reference map by orthology, which does not show that the pathway is active here.
Class: Metabolism > Amino acid metabolism

Histidine biosynthesis, PRPP => histidine (module M00026, complete in this genome):
(1) 5-Phospho-alpha-D-ribose 1-diphosphate <=> 1-(5-Phospho-D-ribosyl)-ATP. 1-(5-Phospho-D-ribosyl)-ATP + Diphosphate <=> ATP + 5-Phospho-alpha-D-ribose 1-diphosphate (R01071, EC 2.4.2.17). Catalysed by ATP phosphoribosyltransferase: EHO51_09630; ATP phosphoribosyltransferase regulatory subunit: EHO51_09625.
(2) 1-(5-Phospho-D-ribosyl)-ATP => Phosphoribosyl-AMP. 1-(5-Phospho-D-ribosyl)-ATP + H2O <=> Phosphoribosyl-AMP + Diphosphate (R04035, EC 3.6.1.31). Catalysed by phosphoribosyl-ATP pyrophosphohydrolase: EHO51_10145.
(3) Phosphoribosyl-AMP => 5-(5-Phospho-D-ribosylaminoformimino)-1-(5-phosphoribosyl)-imidazole-4-carboxamide. Phosphoribosyl-AMP + H2O <=> 5-(5-Phospho-D-ribosylaminoformimino)-1-(5-phosphoribosyl)-imidazole-4-carboxamide (R04037, EC 3.5.4.19). Catalysed by phosphoribosyl-AMP cyclohydrolase: hisI (EHO51_04900).
(4) 5-(5-Phospho-D-ribosylaminoformimino)-1-(5-phosphoribosyl)-imidazole-4-carboxamide <=> N-(5'-Phospho-D-1'-ribulosylformimino)-5-amino-1-(5''-phospho-D-ribosyl)-4-imidazolecarboxamide (R04640, EC 5.3.1.16). Catalysed by phosphoribosylformimino-5-aminoimidazole carboxamide ribotide isomerase: hisA (EHO51_10155), EHO51_13080.
(5) N-(5'-Phospho-D-1'-ribulosylformimino)-5-amino-1-(5''-phospho-D-ribosyl)-4-imidazolecarboxamide => D-erythro-1-(Imidazol-4-yl)glycerol 3-phosphate. N-(5'-Phospho-D-1'-ribulosylformimino)-5-amino-1-(5''-phospho-D-ribosyl)-4-imidazolecarboxamide + L-Glutamine <=> D-erythro-1-(Imidazol-4-yl)glycerol 3-phosphate + 1-(5'-Phosphoribosyl)-5-amino-4-imidazolecarboxamide + L-Glutamate (R04558, EC 4.3.2.10). Catalysed by imidazole glycerol-phosphate synthase subunit HisF: hisF (EHO51_10150); imidazole glycerol-phosphate synthase subunit HisH: hisH (EHO51_10160).
(6) D-erythro-1-(Imidazol-4-yl)glycerol 3-phosphate => 3-(Imidazol-4-yl)-2-oxopropyl phosphate. D-erythro-1-(Imidazol-4-yl)glycerol 3-phosphate <=> 3-(Imidazol-4-yl)-2-oxopropyl phosphate + H2O (R03457, EC 4.2.1.19). Catalysed by imidazoleglycerol-phosphate dehydratase: hisB (EHO51_10170).
(7) 3-(Imidazol-4-yl)-2-oxopropyl phosphate <=> L-Histidinol phosphate. L-Histidinol phosphate + 2-Oxoglutarate <=> 3-(Imidazol-4-yl)-2-oxopropyl phosphate + L-Glutamate (R03243, EC 2.6.1.9). Catalysed by histidinol-phosphate aminotransferase: EHO51_09320.
(8) L-Histidinol phosphate => L-Histidinol. L-Histidinol phosphate + H2O <=> L-Histidinol + Orthophosphate (R03013, EC 3.1.3.15). Catalysed by histidinol-phosphatase: hisN (EHO51_08415).
(9) L-Histidinol => L-Histidinal. L-Histidinol + NAD+ <=> L-Histidinal + NADH + H+ (R03012, EC 1.1.1.23). Catalysed by histidinol dehydrogenase: hisD (EHO51_08905).
(10) L-Histidinal => L-Histidine. L-Histidinal + H2O + NAD+ <=> L-Histidine + NADH + H+ (R01163, EC 1.1.1.23). Catalysed by histidinol dehydrogenase: hisD.

Further reactions:
* L-Glutamate + L-Cysteine => gamma-L-Glutamyl-L-cysteine. ATP + L-Glutamate + L-Cysteine <=> ADP + Orthophosphate + gamma-L-Glutamyl-L-cysteine (R00894, EC 6.3.2.2). Catalysed by glutamate---cysteine ligase: EHO51_09205.
* L-Histidine => Hercynine. L-Histidine + 3 S-Adenosyl-L-methionine + H+ <=> Hercynine + 3 S-Adenosyl-L-homocysteine (R01169, EC 2.1.1.44). Catalysed by L-histidine Nalpha-methyltransferase: egtD (EHO51_10250).
* N-Methylhistamine => Methylimidazole acetaldehyde. N-Methylhistamine + H2O + Oxygen <=> Methylimidazole acetaldehyde + Ammonia + Hydrogen peroxide (R04674, EC 1.4.3.4). Catalysed by monoamine oxidase: EHO51_16755.

Modules complete in this genome:
* Histidine biosynthesis, PRPP => histidine (M00026)
